# Taurine and hypotaurine metabolism - Varunaivibrio sulfuroxidans
KEGG pathway vsu00430
Organism: Varunaivibrio sulfuroxidans (Prokaryotes > Bacteria > Alphaproteobacteria > Varunaivibrio)
Derived from the reference map by orthology, which does not show that the pathway is active here.
Class: Metabolism > Metabolism of other amino acids

Reactions
  L-Glutamate => 2-Oxoglutarate. L-Glutamate + NAD+ + H2O <=> 2-Oxoglutarate + Ammonia + NADH + H+ (R00243, EC 1.4.1.2). Catalysed by glutamate dehydrogenase: P3M64_09480.
  Taurine => 5-L-Glutamyl-taurine. (5-L-Glutamyl)-peptide + Taurine <=> Peptide + 5-L-Glutamyl-taurine (R01687, EC 2.3.2.2). Catalysed by gamma-glutamyltranspeptidase / glutathione hydrolase: P3M64_13205, P3M64_06500, ggt (P3M64_08610).
  L-Alanine <=> Pyruvate. L-Alanine + NAD+ + H2O <=> Pyruvate + Ammonia + NADH + H+ (R00396, EC 1.4.1.1). Catalysed by alanine dehydrogenase: ald (P3M64_12440).
